Phagosome - Alexandromys fortis (reed vole)
KEGG pathway mfot04145
Organism: Alexandromys fortis (reed vole) (Eukaryotes > Animals > Mammals > Rodents)
Genes are placed on KEGG's reference pathway by orthology. The organism may not use every step.
Class: Cellular Processes > Transport and catabolism

[Interactions and regulation (reference wiring, genes placed by orthology)]
  The complex of Eea1 + Rab5a group (Rab5a, Rab5b, Rab5c, 126494831 [RAB5C]) binds Pik3c3.
  The complex of Dync1h1 group (Dync1h1, Dync2h1, Dync1i2, Dync1i1, Dync1li2) + Rab7a/Rab7b + Rilp binds the complex of Tubal3 group (Tubal3, Tuba8, 126491932 [TUBA], 126492507 [TUBA], 126493754 [TUBA], 126493755 [TUBA], 126493774 [TUBA], 126495022 [TUBA], 126505088 [TUBA], 126506235 [TUBA], 126514895 [TUBA], 126514896 [TUBA], 126515208 [TUBA]) + Tubb4a group (Tubb4a, Tubb, Tubb1, Tubb4b, Tubb6, Tubb3, 126501844 [TUBB]).
  Tubal3 group binds Tubb4a group.

[Genes]
  Pik3c3 (126497180): phosphatidylinositol 3-kinase catalytic subunit type 3 [K00914; EC 2.7.1.137]
  Pikfyve (126508803): 1-phosphatidylinositol 3-phosphate 5-kinase isoform X1 [K00921; EC 2.7.1.150]
  Pik3ca (126499173): phosphatidylinositol 4,5-bisphosphate 3-kinase catalytic subunit alpha isoform [K00922; EC 2.7.1.153]
  Pik3cb (126499912): phosphatidylinositol 4,5-bisphosphate 3-kinase catalytic subunit beta isoform isoform X1 [K00922; EC 2.7.1.153]
  Pik3cd (126508229): phosphatidylinositol 4,5-bisphosphate 3-kinase catalytic subunit delta isoform isoform X1 [K00922; EC 2.7.1.153]
  126489089: intestinal-type alkaline phosphatase [K01077; EC 3.1.3.1]
  126489090: intestinal-type alkaline phosphatase 1-like [K01077; EC 3.1.3.1]
  126489091: alkaline phosphatase, germ cell type-like [K01077; EC 3.1.3.1]
  126489101: alkaline phosphatase, germ cell type-like [K01077; EC 3.1.3.1]
  Alpl (126508503): alkaline phosphatase, tissue-nonspecific isozyme [K01077; EC 3.1.3.1]
  126492602: cathepsin G-like [K01319; EC 3.4.21.20]
  126489243: neutrophil elastase isoform X1 [K01327; EC 3.4.21.37]
  126489288: LOW QUALITY PROTEIN: myeloblastin-like [K01350; EC 3.4.21.76]
  Ctsb (126507571): cathepsin B isoform X1 [K01363; EC 3.4.22.1]
  126502700: procathepsin L [K01365; EC 3.4.22.15]
  Ctss (126490028): cathepsin S isoform X1 [K01368; EC 3.4.22.27]
  Ctsk (126489972): cathepsin K isoform X1 [K01371; EC 3.4.22.38]
  Ctsd (126498544): cathepsin D [K01379; EC 3.4.23.5]
  Mmp8 (126513688): neutrophil collagenase isoform X1 [K01402; EC 3.4.24.34]
  Mmp9 (126506880): matrix metalloproteinase-9 isoform X1 [K01403; EC 3.4.24.35]
  Dnm1 (126509470): dynamin-1 isoform X1 [K01528; EC 3.6.5.5]
  Dnm3 (126511308): dynamin-3 isoform X1 [K01528; EC 3.6.5.5]
  Atp6v1h (126515563): V-type proton ATPase subunit H isoform X1 [K02144]
  Atp6v1a (126505670): V-type proton ATPase catalytic subunit A [K02145; EC 7.1.2.2]
  Atp6v0d1 (126502654): V-type proton ATPase subunit d 1 [K02146]
  Atp6v0d2 (126516099): V-type proton ATPase subunit d 2 [K02146]
  Atp6v1b2 (126491323): V-type proton ATPase subunit B, brain isoform [K02147]
  Atp6v1b1 (126515605): V-type proton ATPase subunit B, kidney isoform [K02147]
  Atp6v1c2 (126501336): V-type proton ATPase subunit C 2 isoform X1 [K02148]
  Atp6v1c1 (126513479): V-type proton ATPase subunit C 1 [K02148]
  Atp6v1d (126511364): V-type proton ATPase subunit D [K02149]
  Atp6v1e2 (126504134): V-type proton ATPase subunit E 2 [K02150]
  Atp6v1e1 (126514824): V-type proton ATPase subunit E 1 [K02150]
  Atp6v1f (126501175): V-type proton ATPase subunit F [K02151]
  126512998: V-type proton ATPase subunit F-like [K02151]
  Atp6v1g1 (126488378): V-type proton ATPase subunit G 1 [K02152]
  Atp6v1g2 (126494882): V-type proton ATPase subunit G 2 isoform X1 [K02152]
  Atp6v1g3 (126507332): V-type proton ATPase subunit G 3 [K02152]
  Atp6v0e2 (126487200): V-type proton ATPase subunit e 2 [K02153]
  Atp6v0e1 (126496903): V-type proton ATPase subunit e 1 isoform X1 [K02153]
  Tcirg1 (126498188): V-type proton ATPase 116 kDa subunit a 3 [K02154]
  Atp6v0a2 (126504303): V-type proton ATPase 116 kDa subunit a 2 isoform X1 [K02154]
  Atp6v0a4 (126505211): V-type proton ATPase 116 kDa subunit a 4 [K02154]
  Atp6v0a1 (126510301): V-type proton ATPase 116 kDa subunit a 1 isoform X1 [K02154]
  Atp6v0c (126497885): V-type proton ATPase 16 kDa proteolipid subunit c [K02155]
  Pik3r2 (126491758): phosphatidylinositol 3-kinase regulatory subunit beta [K02649]
  Pik3r3 (126494148): phosphatidylinositol 3-kinase regulatory subunit gamma [K02649]
  Pik3r1 (126512534): phosphatidylinositol 3-kinase regulatory subunit alpha isoform X1 [K02649]
  Atp6v0b (126513167): V-type proton ATPase 21 kDa proteolipid subunit c'' [K03661]
  Atp6ap1 (126490265): V-type proton ATPase subunit S1 [K03662]
  C3 (126490398): complement C3 isoform X1 [K03990]
  126500604: mannose-binding protein A-like [K03991]
  Mbl2 (126511303): mannose-binding protein C isoform X1 [K03991]
  Cd14 (126493390): monocyte differentiation antigen CD14 [K04391]
  Rac1 (126489822): ras-related C3 botulinum toxin substrate 1 isoform X1 [K04392]
  Dctn1 (126515315): dynactin subunit 1 isoform X1 [K04648]
  Thbs3 (126486503): thrombospondin-3 isoform X1 [K04659]
  Comp (126491810): cartilage oligomeric matrix protein isoform X1 [K04659]
  Thbs2 (126497828): thrombospondin-2 [K04659]
  Thbs4 (126508580): thrombospondin-4 [K04659]
  Cftr (126503972): cystic fibrosis transmembrane conductance regulator isoform X1 [K05031; EC 5.6.1.6]
  Tap1 (126499463): antigen peptide transporter 1 [K05653; EC 7.4.2.14]
  Tap2 (126499436): antigen peptide transporter 2 [K05654; EC 7.4.2.14]
  Actg1 (126500538): actin, cytoplasmic 2 [K05692]
  126505916: LOW QUALITY PROTEIN: actin-like [K05692]
  Actb (126514350): actin, cytoplasmic 1 [K05692]
  Itgb1 (126488541): integrin beta-1 [K05719]
  Syk (126502853): tyrosine-protein kinase SYK isoform X1 [K05855; EC 2.7.10.2]
  Cd36 (126500132): platelet glycoprotein 4 [K06259]
  Itgam (126515976): integrin alpha-M isoform X1 [K06461]
  126511150: low affinity immunoglobulin gamma Fc region receptor III-A-like [K06463]
  Itgb2 (126502148): integrin beta-2 [K06464]
  126513667: integrin beta-2-like protein [K06464]
  126496491: low affinity immunoglobulin gamma Fc region receptor III-like [K06472]
  126496539: low affinity immunoglobulin gamma Fc region receptor III-like [K06472]
  Fcgr2a (126511151): low affinity immunoglobulin gamma Fc region receptor II-a [K06472]
  Itga2 (126507958): integrin alpha 2 [K06481]
  Itga5 (126491193): integrin alpha 5 [K06484]
  Itgav (126487714): integrin alpha-V isoform X1 [K06487]
  Itgb3 (126487550): integrin beta-3 isoform X1 [K06493]
  Cd63 (126492063): CD63 antigen [K06497]
  Fcgr1a (126490040): high affinity immunoglobulin gamma Fc receptor I isoform X1 [K06498]
  Lamp2 (126494668): lysosome-associated membrane glycoprotein 2 isoform X1 [K06528]
  Lamp1 (126498638): lysosome-associated membrane glycoprotein 1 [K06528]
  Msr1 (126504787): macrophage scavenger receptor types I and II isoform X1 [K06558]
  Mrc2 (126487549): C-type mannose receptor 2 isoform X1 [K06560]
  Pla2r1 (126488478): secretory phospholipase A2 receptor-like [K06560]
  Mrc1 (126503205): macrophage mannose receptor 1 [K06560]
  126491625: CD209 antigen-like protein C isoform X1 [K06563]
  126491626: CD209 antigen-like protein E [K06563]
  126491627: CD209 antigen-like protein D [K06563]
  126491642: CD209 antigen-like protein B isoform X1 [K06563]
  126491645: CD209 antigen-like protein C [K06563]
  126491646: CD209 antigen-like protein A [K06563]
  Itgb5 (126512191): integrin beta-5 isoform X1 [K06588]
  126494243: patr class I histocompatibility antigen, CH28 alpha chain-like [K06751]
  126494244: class I histocompatibility antigen, B alpha chain-like [K06751]
  126494248: patr class I histocompatibility antigen, A-126 alpha chain-like [K06751]
  126494250: class I histocompatibility antigen, Gogo-B*0102 alpha chain-like [K06751]
  126494251: saoe class I histocompatibility antigen, A alpha chain-like [K06751]
  126494252: saoe class I histocompatibility antigen, A alpha chain-like [K06751]
  126494272: H-2 class I histocompatibility antigen, Q10 alpha chain-like isoform X1 [K06751]
  126494405: H-2 class I histocompatibility antigen, D-37 alpha chain-like isoform X1 [K06751]
  126494874: H-2 class I histocompatibility antigen, Q10 alpha chain-like isoform X1 [K06751]
  126495552: H-2 class I histocompatibility antigen, Q10 alpha chain-like isoform X1 [K06751]
  126495553: H-2 class I histocompatibility antigen, D-37 alpha chain-like [K06751]
  126495556: H-2 class I histocompatibility antigen, D-37 alpha chain-like isoform X1 [K06751]
  126495655: H-2 class I histocompatibility antigen, Q10 alpha chain-like isoform X1 [K06751]
  126495669: patr class I histocompatibility antigen, A-2 alpha chain-like [K06751]
  126495676: H-2 class I histocompatibility antigen, L-D alpha chain-like [K06751]
  126495678: H-2 class I histocompatibility antigen, Q10 alpha chain-like [K06751]
  126495861: RT1 class I histocompatibility antigen, AA alpha chain-like isoform X1 [K06751]
  126495862: H-2 class I histocompatibility antigen, L-D alpha chain-like [K06751]
  126495896: H-2 class I histocompatibility antigen, alpha chain-like isoform X1 [K06751]
  126495897: H-2 class I histocompatibility antigen, Q10 alpha chain-like isoform X1 [K06751]
  126496142: H-2 class I histocompatibility antigen, Q10 alpha chain-like [K06751]
  126496283: H-2 class I histocompatibility antigen, alpha chain-like [K06751]
  126499744: H-2 class I histocompatibility antigen, Q10 alpha chain-like [K06751]
  126494845: rano class II histocompatibility antigen, A beta chain-like [K06752]
  126494850: H-2 class II histocompatibility antigen, E-D beta chain-like isoform X1 [K06752]
  126494852: H-2 class II histocompatibility antigen, E-U alpha chain [K06752]
  126494853: HLA class II histocompatibility antigen, DO beta chain-like [K06752]
  126494854: rano class II histocompatibility antigen, B-1 beta chain-like isoform X1 [K06752]
  126494856: H-2 class II histocompatibility antigen, A-R alpha chain-like [K06752]
  126494857: H-2 class II histocompatibility antigen, A-F alpha chain-like [K06752]
  126494858: HLA class II histocompatibility antigen, DR beta 5 chain-like [K06752]
  126495602: rano class II histocompatibility antigen, A beta chain [K06752]
  126495603: H-2 class II histocompatibility antigen, A-F alpha chain-like [K06752]
  126495604: H-2 class II histocompatibility antigen, A-R alpha chain-like [K06752]
  126496141: rano class II histocompatibility antigen, A beta chain-like [K06752]
  126499777: class II histocompatibility antigen, M alpha chain [K06752]
  126499785: HLA class II histocompatibility antigen, DO alpha chain [K06752]
  126499788: HLA class II histocompatibility antigen, DP beta 1 chain-like [K06752]
  126499795: RLA class II histocompatibility antigen, DP alpha-1 chain [K06752]
  126500662: rano class II histocompatibility antigen, B-1 beta chain-like [K06752]
  126502560: HLA class II histocompatibility antigen, DO beta chain isoform X1 [K06752]
  126502685: class II histocompatibility antigen, M beta 1 chain [K06752]
  126494486: protein transport protein Sec61 subunit gamma [K07342]
  126497565: protein transport protein Sec61 subunit gamma [K07342]
  Sec61g (126500942): protein transport protein Sec61 subunit gamma isoform X1 [K07342]
  126502750: protein transport protein Sec61 subunit gamma-like [K07342]
  126504330: protein transport protein Sec61 subunit gamma-like [K07342]
  126508431: protein transport protein Sec61 subunit gamma-like [K07342]
  126508858: protein transport protein Sec61 subunit gamma-like [K07342]
  126514984: protein transport protein Sec61 subunit gamma-like [K07342]
  126515087: protein transport protein Sec61 subunit gamma-like [K07342]
  126515123: protein transport protein Sec61 subunit gamma-like [K07342]
  126491932: tubulin alpha-1C chain-like [K07374]
  126492507: tubulin alpha-1B chain-like [K07374]
  126493754: tubulin alpha-1A chain [K07374]
  126493755: tubulin alpha-1A chain [K07374]
  126493774: tubulin alpha-1C chain [K07374]
  126495022: tubulin alpha-1C chain-like [K07374]
  126505088: tubulin alpha-1B chain [K07374]
  126506235: tubulin alpha-1A chain-like [K07374]
  Tubal3 (126506799): tubulin alpha chain-like 3 [K07374]
  126514895: tubulin alpha-3 chain [K07374]
  126514896: tubulin alpha-3 chain [K07374]
  Tuba8 (126514897): tubulin alpha-8 chain isoform X1 [K07374]
  126515208: tubulin alpha-3 chain [K07374]
  Tubb4a (126490388): tubulin beta-4A chain [K07375]
  Tubb (126494412): tubulin beta chain [K07375]
  126501844: tubulin beta-2A chain isoform X1 [K07375]
  Tubb1 (126508018): tubulin beta-1 chain [K07375]
  Tubb4b (126509344): tubulin beta-4B chain [K07375]
  Tubb6 (126511047): tubulin beta-6 chain [K07375]
  Tubb3 (126515479): tubulin beta-3 chain [K07375]
  Rac2 (126515814): Ras-related C3 botulinum toxin substrate 2 [K07860]
  Rab27a (126490806): ras-related protein Rab-27A isoform X1 [K07885]
  Rab27b (126488314): ras-related protein Rab-27B isoform X1 [K07886]
  Rab5a (126515452): ras-related protein Rab-5A [K07887]
  Rab5b (126491996): ras-related protein Rab-5B [K07888]
  126494831: LOW QUALITY PROTEIN: ras-related protein Rab-5C-like [K07889]
  Rab5c (126510313): ras-related protein Rab-5C [K07889]
  Rab7a (126515618): ras-related protein Rab-7a [K07897; EC 3.6.5.2]
  Rab7b (126505101): ras-related protein Rab-7b [K07898]
  Cyba (126515561): cytochrome b-245 light chain [K08009]
  Ncf2 (126497365): neutrophil cytosol factor 2 [K08010]
  Ncf1 (126516028): neutrophil cytosol factor 1 [K08011]
  Ncf4 (126515818): neutrophil cytosol factor 4 [K08012]
  Canx (126511394): calnexin [K08054]
  Calr (126487733): calreticulin [K08057]
  126497914: calreticulin-like isoform X1 [K08057]
  Pik3r4 (126499888): phosphoinositide 3-kinase regulatory subunit 4 [K08333; EC 2.7.11.1]
  Becn1 (126510122): beclin-1 [K08334]
  Atg12 (126506018): ubiquitin-like protein ATG12 isoform X1 [K08336]
  Atg7 (126505424): ubiquitin-like modifier-activating enzyme ATG7 isoform X1 [K08337]
  Atg5 (126489597): autophagy protein 5 isoform X1 [K08339]
  126489728: gamma-aminobutyric acid receptor-associated protein-like 2 [K08341]
  Gabarapl1 (126493241): gamma-aminobutyric acid receptor-associated protein-like 1 isoform X1 [K08341]
  126502223: gamma-aminobutyric acid receptor-associated protein [K08341]
  Gabarapl2 (126502556): gamma-aminobutyric acid receptor-associated protein-like 2 [K08341]
  126509523: gamma-aminobutyric acid receptor-associated protein-like 2 [K08341]
  Gabarap (126513891): gamma-aminobutyric acid receptor-associated protein [K08341]
  Atg4a (126489642): cysteine protease ATG4A isoform X1 [K08342; EC 3.4.22.-]
  Atg4d (126490526): cysteine protease ATG4D isoform X1 [K08342; EC 3.4.22.-]
  Atg4b (126490781): cysteine protease ATG4B isoform X1 [K08342; EC 3.4.22.-]
  Atg4c (126497982): cysteine protease ATG4C [K08342; EC 3.4.22.-]
  126488851: ubiquitin-like-conjugating enzyme ATG3 [K08343]
  126491724: LOW QUALITY PROTEIN: ubiquitin-like-conjugating enzyme ATG3 [K08343]
  Atg3 (126505625): ubiquitin-like-conjugating enzyme ATG3 [K08343]
  Stx7 (126511943): syntaxin-7 [K08488]
  Stx18 (126500989): syntaxin-18 isoform X1 [K08492]
  Snap23 (126496708): synaptosomal-associated protein 23 [K08508]
  Vamp7 (126490242): vesicle-associated membrane protein 7 isoform X1 [K08515]
  Sec22b (126490097): vesicle-trafficking protein SEC22b [K08517]
  Olr1 (126493243): oxidized low-density lipoprotein receptor 1 isoform X1 [K08763]
  Sec61b (126509851): protein transport protein Sec61 subunit beta [K09481]
  Colec12 (126505650): collectin-12 [K10062]
  Colec11 (126490767): collectin-11 isoform X1 [K10066]
  126500602: pulmonary surfactant-associated protein A [K10067]
  Sftpd (126500600): pulmonary surfactant-associated protein D [K10068]
  126493256: C-type lectin domain family 7 member A isoform X1 [K10074]
  M6pr (126514838): cation-dependent mannose-6-phosphate receptor [K10089]
  126509429: ficolin [K10104]
  Tlr2 (126511616): toll-like receptor 2 [K10159]
  Tlr4 (126507954): toll-like receptor 4 [K10160]
  126506486: toll-like receptor 6 isoform X1 [K10169]
  Dync1h1 (126509040): cytoplasmic dynein 1 heavy chain 1 [K10413]
  Dync2h1 (126493283): cytoplasmic dynein 2 heavy chain 1 [K10414]
  Dync1i2 (126488528): cytoplasmic dynein 1 intermediate chain 2 [K10415]
  Dync1i1 (126489513): cytoplasmic dynein 1 intermediate chain 1 [K10415]
  Dync1li2 (126502642): cytoplasmic dynein 1 light intermediate chain 2 isoform X1 [K10416]
  Dync2li1 (126504081): cytoplasmic dynein 2 light intermediate chain 1 [K10417]
  Dynll1 (126494299): dynein light chain 1, cytoplasmic [K10418]
  126503064: dynein light chain 1, cytoplasmic-like [K10418]
  Dynll2 (126510359): dynein light chain 2, cytoplasmic [K10418]
  Dynlrb2 (126502809): dynein light chain roadblock-type 2 [K10419]
  Dynlrb1 (126507038): dynein light chain roadblock-type 1 isoform X1 [K10419]
  Dynlt1 (126497756): dynein light chain Tctex-type 1 isoform X1 [K10420]
  Dctn2 (126514794): dynactin subunit 2 [K10424]
  Dctn3 (126509883): dynactin subunit 3 [K10425]
  Dctn4 (126511009): dynactin subunit 4 [K10426]
  Dctn5 (126502388): dynactin subunit 5 [K10427]
  Dctn6 (126504401): dynactin subunit 6 [K10428]
  Map1lc3a (126507037): microtubule-associated proteins 1A\/1B light chain 3A [K10435]
  Map1lc3b (126515538): microtubule-associated proteins 1A\/1B light chain 3B [K10435]
  Mpo (126510373): myeloperoxidase [K10789; EC 1.11.2.2]
  Sec61a2 (126506780): protein transport protein Sec61 subunit alpha [K10956]
  Sec61a1 (126515612): protein transport protein Sec61 subunit alpha [K10956]
  Anpep (126508678): aminopeptidase N [K11140; EC 3.4.11.2]
  Hgs (126500415): hepatocyte growth factor-regulated tyrosine kinase substrate isoform X1 [K12182]
  Eea1 (126497447): early endosome antigen 1 isoform X1 [K12478]
  Fcgr2b (126511148): low affinity immunoglobulin gamma Fc region receptor II-b isoform X1 [K12560]
  Nos1 (126511745): LOW QUALITY PROTEIN: nitric oxide synthase, brain [K13240; EC 1.14.13.39]
  Stx4 (126515872): syntaxin-4 isoform X1 [K13502]
  Vamp2 (126514036): vesicle-associated membrane protein 2 [K13504]
  Vamp3 (126508221): vesicle-associated membrane protein 3 [K13505]
  Stx12 (126506721): syntaxin-12 [K13813]
  Coro1a (126515895): coronin-1A [K13882]
  Rilp (126492418): rab-interacting lysosomal protein [K13883]
  Marco (126489879): macrophage receptor MARCO isoform X1 [K13884]
  Scarb1 (126504190): scavenger receptor class B member 1 isoform X1 [K13885]
  126494366: lysozyme C-2 [K13915; EC 3.2.1.17]
  126494727: lysozyme C-1-like [K13915; EC 3.2.1.17]
  126494728: lysozyme C-1-like [K13915; EC 3.2.1.17]
  126504831: putative lysozyme C-2 [K13915; EC 3.2.1.17]
  Alb (126506279): serum albumin [K16141]
  Actr1b (126496954): beta-centractin [K16575]
  Actr1a (126504643): alpha-centractin isoform X1 [K16575]
  Actr10 (126508419): actin-related protein 10 [K16576]
  Thbs1 (126496529): thrombospondin-1 [K16857]
  Ltf (126499831): lactotransferrin [K17283; EC 3.4.21.-]
  Atg16l1 (126489059): autophagy-related protein 16-1 isoform X1 [K17890]
  Rubcn (126512166): run domain Beclin-1-interacting and cysteine-rich domain-containing protein isoform X1 [K19330]
  Rabgef1 (126504230): rab5 GDP\/GTP exchange factor isoform X1 [K20131]
  Osbpl2 (126508097): oxysterol-binding protein-related protein 2 isoform X1 [K20174]
  Osbpl1a (126512762): oxysterol-binding protein-related protein 1 isoform X1 [K20174]
  Vps11 (126510040): vacuolar protein sorting-associated protein 11 homolog isoform X1 [K20179]
  Vps16 (126496342): vacuolar protein sorting-associated protein 16 homolog isoform X1 [K20180]
  Vps18 (126495190): vacuolar protein sorting-associated protein 18 homolog [K20181]
  Vps33a (126504288): vacuolar protein sorting-associated protein 33A [K20182]
  Vps39 (126496661): vam6\/Vps39-like protein [K20183]
  Vps41 (126501532): vacuolar protein sorting-associated protein 41 homolog [K20184]
  Mon1a (126500002): vacuolar fusion protein MON1 homolog A [K20195]
  Mon1b (126502662): vacuolar fusion protein MON1 homolog B [K20195]
  Atg16l2 (126488871): protein Atg16l2 isoform X1 [K20868]
  Lcn2 (126509461): lipocalin 2 [K21129]
  Uvrag (126508928): UV radiation resistance-associated gene protein isoform X1 [K21249]
  126496058: cytochrome b-245 heavy chain-like [K21421; EC 1.-.-.-]
  Hvcn1 (126511695): voltage-gated hydrogen channel 1 [K22644]
  Dnm2 (126490532): dynamin-2 [K23484; EC 3.6.5.5]
  Bpi (126507123): bactericidal permeability-increasing protein [K25374]
  126499465: T-cell immunoglobulin and mucin domain-containing protein 4 [K26936]
  Ccz1 (126489858): vacuolar fusion protein CCZ1 homolog [K27045]
  Gapvd1 (126513344): GTPase-activating protein and VPS9 domain-containing protein 1 isoform X1 [K27566]
